Organism: [Enterobacter] lignolyticus SCF1. Proteins placed by automatic annotation (unreviewed entries).

Other members. Genes: glgX (Entcl_0309, E3GB06)

Pathway: glycogen degradation (glycan degradation) in [Enterobacter] lignolyticus SCF1.
